Organism: Paracoccus isoporae. Proteins placed by automatic annotation (unreviewed entries).

Sub-pathway: FMN from riboflavin (ATP route)
Step 1 of 1: riboflavin kinase (EC 2.7.1.26); FAD synthase (EC 2.7.7.2). Genes: SAMN05421538_11329 (A0A1G7GF83)
  riboflavin + ATP = FMN + ADP + H(+) [RHEA:14357]
  FMN + ATP + H(+) = FAD + diphosphate [RHEA:17237]

Pathway: FMN biosynthesis (cofactor biosynthesis) in Paracoccus isoporae.
